EMBL GEMs Acinetobacter tandoii DSM 14970 CIP 107469: Tyrosine, Tryptophan, and Phenylalanine Metabolism
Organism: Acinetobacter tandoii DSM 14970 CIP 107469
20 reactions and 29 genes.
The model file names no subsystems; reactions are grouped by the subsystem or pathway that their identifiers have in BiGG, VMH, KEGG or MetaCyc, so a group may be only a fragment of its pathway.

1. 3-deoxy-D-arabino-heptulosonate 7-phosphate synthetase, EC 2.5.1.54
   D-Erythrose 4-phosphate + H2O + Phosphoenolpyruvate -> 2-Dehydro-3-deoxy-D-arabino-heptonate 7-phosphate + Phosphate  (cytosol)
   Genes: WP_016167774.1 or WP_016168061.1

2. 3-dehydroquinate synthase, EC 4.2.3.4
   2-Dehydro-3-deoxy-D-arabino-heptonate 7-phosphate -> 3-Dehydroquinate + Phosphate  (cytosol)
   Genes: WP_016168703.1

3. 3-dehydroquinate dehydratase, irreversible, EC 4.2.1.10
   3-Dehydroquinate -> 3-Dehydroshikimate + H2O  (cytosol)
   Genes: WP_016167605.1 or aroQ

4. Shikimate dehydrogenase, EC 1.1.1.282
   3-Dehydroshikimate + H+ + NADPH <-> NADP+ + Shikimate  (cytosol)
   Genes: WP_016168638.1

5. Shikimate kinase, EC 2.7.1.71
   ATP + Shikimate -> ADP + H+ + Shikimate 5-phosphate  (cytosol)
   Genes: WP_016168704.1

6. 3-phosphoshikimate 1-carboxyvinyltransferase, EC 2.5.1.19
   Phosphoenolpyruvate + Shikimate 5-phosphate <-> 5-O-(1-Carboxyvinyl)-3-phosphoshikimate + Phosphate  (cytosol)
   Genes: WP_016167478.1

7. Chorismate synthase, EC 4.2.3.5
   5-O-(1-Carboxyvinyl)-3-phosphoshikimate -> Chorismate + Phosphate  (cytosol)
   Genes: WP_016167789.1

8. Anthranilate synthase, EC 4.1.3.27
   Chorismate + L-Glutamine -> Anthranilate + L-Glutamate + H+ + Pyruvate  (cytosol)
   Genes: F4W09_RS01000 and trpE

9. Anthranilate phosphoribosyltransferase, EC 2.4.2.18
   Anthranilate + 5-Phospho-alpha-D-ribose 1-diphosphate -> Diphosphate + N-(5-Phospho-D-ribosyl)anthranilate  (cytosol)
   Genes: WP_016166931.1 or WP_016167473.1

10. Phosphoribosylanthranilate isomerase (irreversible), EC 5.3.1.24
   N-(5-Phospho-D-ribosyl)anthranilate -> 1-(2-Carboxyphenylamino)-1-deoxy-D-ribulose 5-phosphate  (cytosol)
   Genes: WP_016168176.1

11. Indole-3-glycerol-phosphate synthase, EC 4.1.1.48
   1-(2-Carboxyphenylamino)-1-deoxy-D-ribulose 5-phosphate + H+ -> C'-(3-Indolyl)-glycerol 3-phosphate + CO2 + H2O  (cytosol)
   Genes: WP_016166932.1

12. Tryptophan synthase (indoleglycerol phosphate), EC 4.2.1.20
   C'-(3-Indolyl)-glycerol 3-phosphate + L-Serine -> Glyceraldehyde 3-phosphate + H2O + L-Tryptophan  (cytosol)
   Genes: trpA and WP_016168175.1

13. Tryptophan synthase (indoleglycerol phosphate), EC 4.2.1.20
   C'-(3-Indolyl)-glycerol 3-phosphate -> Glyceraldehyde 3-phosphate + Indole  (cytosol)
   Genes: trpA

14. Tryptophan synthase (indole), EC 4.2.1.20
   Indole + L-Serine -> H2O + L-Tryptophan  (cytosol)
   Genes: WP_016167413.1 or WP_016168175.1

15. Phenylalanine transaminase, EC 2.6.1.9
   2-Oxoglutarate + L-Phenylalanine <-> L-Glutamate + Phenylpyruvate  (cytosol)
   Genes: WP_016166182.1 or WP_016166479.1 or WP_016166505.1 or WP_016166828.1 or WP_016168066.1 or F4W09_RS07850 or WP_016168878.1 or WP_016168916.1 or WP_026440932.1

16. Tyrosine transaminase, EC 2.6.1.1, 2.6.1.5, 2.6.1.57
   2-Oxoglutarate + L-Tyrosine <-> 3-(4-Hydroxyphenyl)pyruvate + L-Glutamate  (cytosol)
   Genes: WP_016166182.1 or WP_016166505.1 or WP_016166828.1 or WP_016168066.1 or WP_016168878.1 or WP_016168916.1

17. Chorismate mutase, EC 5.4.99.5
   Chorismate -> Prephenate  (cytosol)
   Genes: pheA

18. Prephenate dehydrogenase, EC 1.3.1.12
   NAD+ + Prephenate -> 3-(4-Hydroxyphenyl)pyruvate + CO2 + NADH  (cytosol)
   Genes: WP_016167478.1

19. Prephenate dehydratase, EC 4.2.1.91
   H+ + Prephenate -> CO2 + H2O + Phenylpyruvate  (cytosol)
   Genes: pheA

20. Indole 3 pyruvate decarboxylase, EC 4.1.1.74
   H+ + Indolepyruvate <-> CO2 + Indole 3 acetaldehyde  (cytosol)
   Genes: WP_016166809.1

Genes: WP_016166931.1, WP_016167473.1, F4W09_RS01000, trpE, pheA, WP_016167789.1, WP_016167774.1, WP_016168061.1, WP_016168703.1, WP_016167605.1, aroQ, WP_016166932.1, WP_016166809.1, WP_016166182.1, WP_016166479.1, WP_016166505.1, WP_016166828.1, WP_016168066.1, F4W09_RS07850, WP_016168878.1, WP_016168916.1, WP_026440932.1, WP_016167478.1, WP_016168176.1, WP_016168638.1, WP_016168704.1, trpA, WP_016168175.1, WP_016167413.1